Organism: Physcomitrium patens
Source: MapMan bin assignment (PLAZA 5.0)

Genes assigned to this bin (1):
- LOC112288566 (THO complex subunit 2)

MapMan bin: RNA processing > messenger ribonucleoparticle (mRNP) export > TREX/THO mRNP trafficking complex > THO subcomplex > component THOC2/Tho2
Identifier: 16.10.1.1.2
Parent bin: RNA processing > messenger ribonucleoparticle (mRNP) export > TREX/THO mRNP trafficking complex > THO subcomplex
